# Glyma.09G217000 targets

Organism: Glycine max
Source: PlantRegMap
Method: promoter motif matches that lie in conserved elements or pass the FunTFBS conservation filter

Targets with a functional binding site (FunTFBS) (442):
Glyma.06G167900, Glyma.02G094800, Glyma.07G207500, Glyma.20G162500, Glyma.14G058600, Glyma.05G012500, Glyma.06G021700, Glyma.16G109300, Glyma.14G099600, Glyma.10G120400, Glyma.14G112700, Glyma.01G182600, Glyma.17G219700, Glyma.17G128500, Glyma.20G159200, Glyma.02G007300, Glyma.03G112700, Glyma.16G132100, Glyma.13G281000, Glyma.14G056200, Glyma.07G089500, Glyma.01G183200, Glyma.10G222200, Glyma.03G017100, Glyma.20G098400,
Glyma.02G303800, Glyma.01G199000, Glyma.08G087900, Glyma.15G237600, Glyma.02G255000, Glyma.15G117000, Glyma.09G139600, Glyma.08G355900, Glyma.11G154700, Glyma.04G188600, Glyma.03G048500, Glyma.03G056000, Glyma.11G059100, Glyma.04G152900, Glyma.18G206600, Glyma.07G237200, Glyma.12G116100, Glyma.15G037300, Glyma.13G236500, Glyma.18G002200, Glyma.20G045500, Glyma.16G031300, Glyma.14G181800, Glyma.05G043600, Glyma.06G260200,
Glyma.02G206600, Glyma.02G250200, Glyma.04G011800, Glyma.06G220200, Glyma.08G308600, Glyma.06G083000, Glyma.17G041600, Glyma.09G168300, Glyma.18G278600, Glyma.12G139700, Glyma.05G105800, Glyma.18G106800, Glyma.13G317400, Glyma.18G076100, Glyma.04G044500, Glyma.01G219900, Glyma.09G086500, Glyma.01G014200, Glyma.02G257900, Glyma.04G190200, Glyma.03G142500, Glyma.06G145400, Glyma.02G215300, Glyma.06G083100, Glyma.12G060200,
Glyma.11G109800, Glyma.02G183100, Glyma.09G037800, Glyma.18G234300, Glyma.13G201300, Glyma.17G126100, Glyma.16G037800, Glyma.13G035100, Glyma.13G052700, Glyma.03G084300, Glyma.05G070600, Glyma.17G066600, Glyma.20G216100, Glyma.19G242300, Glyma.15G253700, Glyma.14G106200, Glyma.15G114000, Glyma.17G146200, Glyma.17G235600, Glyma.13G093800, Glyma.18G006900, Glyma.02G098100, Glyma.20G034100, Glyma.01G152400, Glyma.18G275600,
Glyma.17G063600, Glyma.13G154400, Glyma.09G021400, Glyma.17G037400, Glyma.20G158500, Glyma.04G141400, Glyma.15G060300, Glyma.04G067900, Glyma.05G224700, Glyma.09G187300, Glyma.20G077300, Glyma.07G078900, Glyma.02G143100, Glyma.09G185500, Glyma.02G301500, Glyma.11G181500, Glyma.05G248100, Glyma.09G212100, Glyma.11G058700, Glyma.18G259400, Glyma.11G061000, Glyma.12G195500, Glyma.02G286800, Glyma.12G005200, Glyma.09G272300,
Glyma.19G161400, Glyma.05G103100, Glyma.07G034500, Glyma.01G217400, Glyma.04G226000, Glyma.09G258400, Glyma.06G131200, Glyma.03G003500, Glyma.11G087700, Glyma.09G031600, Glyma.03G256900, Glyma.11G042800, Glyma.12G014900, Glyma.12G221400, Glyma.12G001600, Glyma.06G151200, Glyma.11G077500, Glyma.18G096400, Glyma.06G198900, Glyma.01G205400, Glyma.14G192100, Glyma.20G146100, Glyma.19G137800, Glyma.06G275600, Glyma.12G237200,
Glyma.18G213200, Glyma.11G219500, Glyma.13G214600, Glyma.16G075400, Glyma.07G078200, Glyma.18G135000, Glyma.08G298800, Glyma.01G197900, Glyma.13G267800, Glyma.15G035300, Glyma.14G143000, Glyma.14G012100, Glyma.16G217900, Glyma.17G143600, Glyma.20G229100, Glyma.15G034600, Glyma.01G060300, Glyma.16G179300, Glyma.04G226700, Glyma.14G156300, Glyma.08G249900, Glyma.04G072700, Glyma.04G027400, Glyma.04G183100, Glyma.01G234300,
Glyma.10G021600, Glyma.20G127500, Glyma.U022000, Glyma.02G261700, Glyma.17G153300, Glyma.13G253900, Glyma.15G142900, Glyma.11G043700, Glyma.15G223200, Glyma.19G068800, Glyma.11G060900, Glyma.01G084700, Glyma.02G203200, Glyma.13G161700, Glyma.16G221800, Glyma.01G016700, Glyma.02G137800, Glyma.19G065600, Glyma.07G190100, Glyma.02G229800, Glyma.07G035900, Glyma.13G216700, Glyma.18G144100, Glyma.11G065000, Glyma.02G067600,
Glyma.04G180600, Glyma.11G098700, Glyma.02G051900, Glyma.09G167900, Glyma.15G197200, Glyma.13G339900, Glyma.19G169700, Glyma.13G325800, Glyma.01G015500, Glyma.01G119600, Glyma.09G110100, Glyma.03G224800, Glyma.07G025600, Glyma.08G279400, Glyma.17G191000, Glyma.03G173700, Glyma.14G214500, Glyma.13G338800, Glyma.12G237100, Glyma.04G042000, Glyma.09G132500, Glyma.11G185700, Glyma.01G210700, Glyma.15G098100, Glyma.16G189900,
Glyma.02G244600, Glyma.15G181800, Glyma.19G018400, Glyma.02G014100, Glyma.02G147100, Glyma.05G133400, Glyma.16G220600, Glyma.02G001800, Glyma.06G100000, Glyma.13G339800, Glyma.04G024000, Glyma.19G174600, Glyma.06G114000, Glyma.20G123700, Glyma.03G000900, Glyma.19G200000, Glyma.16G217700, Glyma.17G238700, Glyma.10G020500, Glyma.08G246400, Glyma.17G204300, Glyma.13G318500, Glyma.15G077000, Glyma.07G228700, Glyma.09G231400,
Glyma.10G020300, Glyma.06G047900, Glyma.14G222300, Glyma.01G182700, Glyma.19G260400, Glyma.18G028100, Glyma.17G183800, Glyma.14G162300, Glyma.06G089600, Glyma.08G309500, Glyma.15G107300, Glyma.19G145400, Glyma.12G064500, Glyma.16G147800, Glyma.13G339000, Glyma.13G311000, Glyma.08G043000, Glyma.05G214400, Glyma.17G090900, Glyma.10G024300, Glyma.04G005300, Glyma.20G083500, Glyma.09G123600, Glyma.03G247400, Glyma.10G082000,
Glyma.11G250300, Glyma.11G229100, Glyma.12G122900, Glyma.02G044000, Glyma.11G175800, Glyma.19G019100, Glyma.01G164900, Glyma.09G112100, Glyma.08G210100, Glyma.19G260500, Glyma.08G179400, Glyma.01G177400, Glyma.12G129800, Glyma.08G182500, Glyma.07G020300, Glyma.14G178000, Glyma.06G116100, Glyma.09G281300, Glyma.02G019400, Glyma.15G188500, Glyma.01G028200, Glyma.15G256500, Glyma.13G358700, Glyma.12G091600, Glyma.05G050400,
Glyma.03G017600, Glyma.13G254500, Glyma.17G180600, Glyma.09G199100, Glyma.13G216800, Glyma.04G081400, Glyma.04G197600, Glyma.06G138100, Glyma.18G044200, Glyma.14G059100, Glyma.18G060600, Glyma.14G010000, Glyma.10G125000, Glyma.07G060400, Glyma.04G183300, Glyma.19G117200, Glyma.11G110800, Glyma.13G185500, Glyma.13G066800, Glyma.13G189500, Glyma.17G255000, Glyma.10G242100, Glyma.09G012600, Glyma.13G049400, Glyma.20G184600,
Glyma.01G047700, Glyma.12G225900, Glyma.11G055800, Glyma.07G027400, Glyma.19G229900, Glyma.12G200700, Glyma.14G181900, Glyma.10G048100, Glyma.05G189600, Glyma.12G065700, Glyma.16G090500, Glyma.10G275400, Glyma.20G014400, Glyma.11G033600, Glyma.06G005100, Glyma.10G157700, Glyma.12G181500, Glyma.06G042900, Glyma.06G027500, Glyma.13G118300, Glyma.07G236000, Glyma.10G248000, Glyma.16G076600, Glyma.13G363300, Glyma.01G212800,
Glyma.05G110000, Glyma.08G107100, Glyma.13G199300, Glyma.03G188500, Glyma.10G199600, Glyma.12G073100, Glyma.08G247300, Glyma.03G145500, Glyma.05G064400, Glyma.11G175300, Glyma.13G215000, Glyma.04G044400, Glyma.10G138500, Glyma.04G011400, Glyma.07G127200, Glyma.17G123300, Glyma.02G225300, Glyma.04G241000, Glyma.08G239400, Glyma.15G117200, Glyma.20G065500, Glyma.18G286600, Glyma.19G148700, Glyma.09G012400, Glyma.05G050700,
Glyma.02G102900, Glyma.02G078200, Glyma.02G259700, Glyma.07G172000, Glyma.16G165600, Glyma.01G000600, Glyma.04G141200, Glyma.15G127700, Glyma.14G202300, Glyma.13G202600, Glyma.19G182100, Glyma.04G029100, Glyma.04G172300, Glyma.12G097200, Glyma.07G210600, Glyma.12G060000, Glyma.01G004600, Glyma.02G150900, Glyma.02G245500, Glyma.17G098100, Glyma.18G279500, Glyma.20G196600, Glyma.08G020900, Glyma.07G156200, Glyma.15G262100,
Glyma.12G073200, Glyma.20G078200, Glyma.01G170700, Glyma.20G155100, Glyma.19G097400, Glyma.13G091300, Glyma.15G061000, Glyma.03G059600, Glyma.08G173700, Glyma.16G051600, Glyma.09G183700, Glyma.15G121400, Glyma.10G147600, Glyma.10G091800, Glyma.02G171900, Glyma.19G169800, Glyma.08G148800, Glyma.02G034200, Glyma.16G029000, Glyma.09G015600, Glyma.13G103000, Glyma.20G065400, Glyma.07G218000, Glyma.08G215300, Glyma.03G159100,
Glyma.17G157100, Glyma.16G032200, Glyma.02G066700, Glyma.06G269500, Glyma.09G238300, Glyma.18G278100, Glyma.04G009700, Glyma.18G040700, Glyma.16G208000, Glyma.10G205900, Glyma.07G092500, Glyma.11G078200, Glyma.06G157400, Glyma.06G062900, Glyma.12G037100, Glyma.19G169300, Glyma.18G210100

Targets with a motif in a conserved element (599):
Glyma.01G018600 Glyma.01G019100 Glyma.01G023000 Glyma.01G025100 Glyma.01G044100 Glyma.01G063100 Glyma.01G067000 Glyma.01G075500 Glyma.01G084900 Glyma.01G093200 Glyma.01G124500 Glyma.01G150700 Glyma.01G152800 Glyma.01G153300 Glyma.01G163500 Glyma.01G174100 Glyma.01G175900 Glyma.01G180900 Glyma.01G195200 Glyma.01G201500 Glyma.01G203400 Glyma.02G019500 Glyma.02G039700 Glyma.02G046700 Glyma.02G048700
Glyma.02G055600 Glyma.02G056600 Glyma.02G058800 Glyma.02G070000 Glyma.02G094400 Glyma.02G095700 Glyma.02G131300 Glyma.02G131800 Glyma.02G142600 Glyma.02G145300 Glyma.02G149600 Glyma.02G150700 Glyma.02G166000 Glyma.02G212400 Glyma.02G214300 Glyma.02G222700 Glyma.02G234600 Glyma.02G237000 Glyma.02G241000 Glyma.02G244700 Glyma.02G251200 Glyma.02G255200 Glyma.02G306200 Glyma.02G309400 Glyma.03G001700
Glyma.03G002800 Glyma.03G004300 Glyma.03G008200 Glyma.03G029300 Glyma.03G041300 Glyma.03G081300 Glyma.03G105800 Glyma.03G113000 Glyma.03G127800 Glyma.03G135800 Glyma.03G150300 Glyma.03G154200 Glyma.03G158700 Glyma.03G173100 Glyma.03G174100 Glyma.03G181300 Glyma.03G185900 Glyma.03G188800 Glyma.03G193300 Glyma.03G195000 Glyma.03G216700 Glyma.03G218400 Glyma.03G224400 Glyma.03G227400 Glyma.03G234800
Glyma.03G240700 Glyma.03G248000 Glyma.04G010500 Glyma.04G016400 Glyma.04G018400 Glyma.04G020000 Glyma.04G021800 Glyma.04G022800 Glyma.04G023600 Glyma.04G026400 Glyma.04G034400 Glyma.04G057700 Glyma.04G059000 Glyma.04G060800 Glyma.04G066400 Glyma.04G074500 Glyma.04G087300 Glyma.04G088900 Glyma.04G092700 Glyma.04G112200 Glyma.04G124300 Glyma.04G131500 Glyma.04G142700 Glyma.04G149500 Glyma.04G149900
Glyma.04G164200 Glyma.04G168700 Glyma.04G174400 Glyma.04G203700 Glyma.04G208300 Glyma.04G209700 Glyma.04G220500 Glyma.04G224600 Glyma.04G228400 Glyma.04G236600 Glyma.04G238000 Glyma.04G246600 Glyma.04G247900 Glyma.04G251700 Glyma.04G252300 Glyma.05G004300 Glyma.05G039700 Glyma.05G044200 Glyma.05G045800 Glyma.05G049300 Glyma.05G049900 Glyma.05G051300 Glyma.05G053900 Glyma.05G064300 Glyma.05G064500
Glyma.05G074200 Glyma.05G083600 Glyma.05G097600 Glyma.05G112100 Glyma.05G150200 Glyma.05G171600 Glyma.05G175000 Glyma.05G183100 Glyma.05G212100 Glyma.05G233500 Glyma.05G234500 Glyma.06G011300 Glyma.06G018700 Glyma.06G023600 Glyma.06G048500 Glyma.06G055200 Glyma.06G058400 Glyma.06G059700 Glyma.06G061400 Glyma.06G096200 Glyma.06G110200 Glyma.06G114800 Glyma.06G127200 Glyma.06G136500 Glyma.06G157900
Glyma.06G171400 Glyma.06G177800 Glyma.06G182000 Glyma.06G190300 Glyma.06G193200 Glyma.06G201500 Glyma.06G237200 Glyma.06G243500 Glyma.06G264500 Glyma.06G291900 Glyma.06G299100 Glyma.06G308900 Glyma.06G314300 Glyma.06G320600 Glyma.07G005200 Glyma.07G008500 Glyma.07G009000 Glyma.07G013100 Glyma.07G021300 Glyma.07G031700 Glyma.07G032400 Glyma.07G048500 Glyma.07G057200 Glyma.07G060700 Glyma.07G062100
Glyma.07G064700 Glyma.07G080300 Glyma.07G108900 Glyma.07G122500 Glyma.07G133000 Glyma.07G133800 Glyma.07G136800 Glyma.07G193900 Glyma.07G213000 Glyma.07G217600 Glyma.07G217700 Glyma.07G222400 Glyma.07G240000 Glyma.07G241400 Glyma.07G248800 Glyma.07G270900 Glyma.07G272900 Glyma.08G025600 Glyma.08G031500 Glyma.08G042000 Glyma.08G060400 Glyma.08G067000 Glyma.08G122500 Glyma.08G136100 Glyma.08G140900
Glyma.08G143500 Glyma.08G201700 Glyma.08G214000 Glyma.08G214500 Glyma.08G220500 Glyma.08G250700 Glyma.08G255200 Glyma.08G258700 Glyma.08G265900 Glyma.08G282100 Glyma.08G283700 Glyma.08G284600 Glyma.08G289300 Glyma.08G292600 Glyma.08G301000 Glyma.08G320400 Glyma.08G329300 Glyma.08G333200 Glyma.08G335900 Glyma.08G359500 Glyma.09G026600 Glyma.09G039000 Glyma.09G049000 Glyma.09G068000 Glyma.09G071000
Glyma.09G071400 Glyma.09G077700 Glyma.09G088300 Glyma.09G115100 Glyma.09G161700 Glyma.09G164300 Glyma.09G190600 Glyma.09G199300 Glyma.09G200000 Glyma.09G210800 Glyma.09G213200 Glyma.09G215700 Glyma.09G218000 Glyma.09G218600 Glyma.09G252600 Glyma.10G015400 Glyma.10G021500 Glyma.10G023100 Glyma.10G023300 Glyma.10G026800 Glyma.10G027000 Glyma.10G032600 Glyma.10G036600 Glyma.10G044200 Glyma.10G053800
Glyma.10G066600 Glyma.10G073700 Glyma.10G123900 Glyma.10G126600 Glyma.10G126900 Glyma.10G159400 Glyma.10G177200 Glyma.10G177600 Glyma.10G179100 Glyma.10G196500 Glyma.10G197000 Glyma.10G203800 Glyma.10G205600 Glyma.10G207100 Glyma.10G213700 Glyma.10G223700 Glyma.10G225400 Glyma.10G236000 Glyma.10G240900 Glyma.10G244300 Glyma.10G249300 Glyma.10G261000 Glyma.10G261100 Glyma.10G264900 Glyma.10G274000
Glyma.10G276300 Glyma.10G291000 Glyma.11G029000 Glyma.11G037500 Glyma.11G054600 Glyma.11G056700 Glyma.11G057100 Glyma.11G060300 Glyma.11G063400 Glyma.11G068200 Glyma.11G068900 Glyma.11G071900 Glyma.11G079700 Glyma.11G086300 Glyma.11G088400 Glyma.11G093200 Glyma.11G115000 Glyma.11G133700 Glyma.11G142200 Glyma.11G181000 Glyma.11G215700 Glyma.11G221000 Glyma.11G252800 Glyma.12G025100 Glyma.12G030000
Glyma.12G038600 Glyma.12G046200 Glyma.12G051900 Glyma.12G052000 Glyma.12G054900 Glyma.12G056500 Glyma.12G056600 Glyma.12G057900 Glyma.12G060100 Glyma.12G063400 Glyma.12G082400 Glyma.12G114300 Glyma.12G122400 Glyma.12G123900 Glyma.12G130000 Glyma.12G133200 Glyma.12G135000 Glyma.12G135700 Glyma.12G160200 Glyma.12G163800 Glyma.12G169900 Glyma.12G174800 Glyma.12G179300 Glyma.12G180800 Glyma.12G185900
Glyma.12G196200 Glyma.12G202500 Glyma.12G207000 Glyma.12G207100 Glyma.12G212500 Glyma.12G216000 Glyma.12G218900 Glyma.12G226600 Glyma.13G003700 Glyma.13G011900 Glyma.13G012000 Glyma.13G013200 Glyma.13G013300 Glyma.13G013400 Glyma.13G014000 Glyma.13G014300 Glyma.13G014400 Glyma.13G014800 Glyma.13G014900 Glyma.13G015100 Glyma.13G015200 Glyma.13G015300 Glyma.13G015400 Glyma.13G015800 Glyma.13G015900
Glyma.13G016000 Glyma.13G016200 Glyma.13G016500 Glyma.13G016600 Glyma.13G016800 Glyma.13G016900 Glyma.13G017000 Glyma.13G017100 Glyma.13G017200 Glyma.13G017400 Glyma.13G017500 Glyma.13G017600 Glyma.13G017700 Glyma.13G017800 Glyma.13G017900 Glyma.13G018000 Glyma.13G018200 Glyma.13G018300 Glyma.13G018400 Glyma.13G018500 Glyma.13G018600 Glyma.13G018800 Glyma.13G018900 Glyma.13G019000 Glyma.13G019100
Glyma.13G019200 Glyma.13G019300 Glyma.13G019500 Glyma.13G019600 Glyma.13G019700 Glyma.13G019800 Glyma.13G020200 Glyma.13G020500 Glyma.13G020600 Glyma.13G020700 Glyma.13G021000 Glyma.13G021200 Glyma.13G021300 Glyma.13G021400 Glyma.13G022200 Glyma.13G022300 Glyma.13G022400 Glyma.13G022600 Glyma.13G022800 Glyma.13G022900 Glyma.13G023000 Glyma.13G023100 Glyma.13G023400 Glyma.13G023500 Glyma.13G024200
Glyma.13G031500 Glyma.13G046100 Glyma.13G046200 Glyma.13G047500 Glyma.13G050300 Glyma.13G069900 Glyma.13G075600 Glyma.13G087200 Glyma.13G110900 Glyma.13G115900 Glyma.13G117000 Glyma.13G119400 Glyma.13G126200 Glyma.13G129600 Glyma.13G131800 Glyma.13G140900 Glyma.13G146800 Glyma.13G154500 Glyma.13G156700 Glyma.13G160000 Glyma.13G163500 Glyma.13G182700 Glyma.13G207800 Glyma.13G209100 Glyma.13G209200
Glyma.13G217800 Glyma.13G228300 Glyma.13G237700 Glyma.13G247000 Glyma.13G255200 Glyma.13G274000 Glyma.13G280000 Glyma.13G287100 Glyma.13G292100 Glyma.13G304400 Glyma.13G321300 Glyma.13G323200 Glyma.13G324800 Glyma.13G330500 Glyma.13G344000 Glyma.13G362800 Glyma.14G055200 Glyma.14G065900 Glyma.14G084600 Glyma.14G090100 Glyma.14G107400 Glyma.14G154200 Glyma.14G163700 Glyma.14G172300 Glyma.14G180300
Glyma.14G188600 Glyma.14G189600 Glyma.14G210600 Glyma.14G219900 Glyma.15G011000 Glyma.15G015300 Glyma.15G025500 Glyma.15G051000 Glyma.15G067700 Glyma.15G070300 Glyma.15G074000 Glyma.15G075700 Glyma.15G084200 Glyma.15G088300 Glyma.15G094600 Glyma.15G099000 Glyma.15G101200 Glyma.15G103700 Glyma.15G105700 Glyma.15G115800 Glyma.15G136700 Glyma.15G154300 Glyma.15G165900 Glyma.15G166600 Glyma.15G179400
Glyma.15G183700 Glyma.15G188000 Glyma.15G224600 Glyma.15G232200 Glyma.15G261300 Glyma.15G272600 Glyma.16G005200 Glyma.16G016100 Glyma.16G026200 Glyma.16G030100 Glyma.16G035100 Glyma.16G072100 Glyma.16G090900 Glyma.16G093800 Glyma.16G108500 Glyma.16G111300 Glyma.16G139400 Glyma.16G140000 Glyma.16G141500 Glyma.16G142100 Glyma.16G143300 Glyma.16G145300 Glyma.16G151500 Glyma.16G157600 Glyma.16G157700
Glyma.16G160000 Glyma.16G162000 Glyma.16G179400 Glyma.16G203500 Glyma.17G013200 Glyma.17G033400 Glyma.17G040800 Glyma.17G048600 Glyma.17G051300 Glyma.17G073300 Glyma.17G076100 Glyma.17G081300 Glyma.17G093500 Glyma.17G097800 Glyma.17G115700 Glyma.17G119700 Glyma.17G122600 Glyma.17G131900 Glyma.17G133200 Glyma.17G135600 Glyma.17G136300 Glyma.17G146100 Glyma.17G165300 Glyma.17G165500 Glyma.17G168000
Glyma.17G201600 Glyma.17G203300 Glyma.17G240300 Glyma.17G240400 Glyma.17G242100 Glyma.17G255800 Glyma.17G258900 Glyma.18G036400 Glyma.18G041300 Glyma.18G073600 Glyma.18G078600 Glyma.18G078800 Glyma.18G091900 Glyma.18G102100 Glyma.18G121400 Glyma.18G123400 Glyma.18G179200 Glyma.18G182400 Glyma.18G212800 Glyma.18G238300 Glyma.18G240100 Glyma.18G242100 Glyma.18G242900 Glyma.18G250000 Glyma.18G251800
Glyma.18G295100 Glyma.19G004800 Glyma.19G013000 Glyma.19G015500 Glyma.19G030600 Glyma.19G033300 Glyma.19G034500 Glyma.19G038400 Glyma.19G039000 Glyma.19G044300 Glyma.19G046600 Glyma.19G046800 Glyma.19G076500 Glyma.19G081000 Glyma.19G093700 Glyma.19G109400 Glyma.19G118500 Glyma.19G122700 Glyma.19G141700 Glyma.19G147000 Glyma.19G156700 Glyma.19G163600 Glyma.19G167500 Glyma.19G174000 Glyma.19G211700
Glyma.19G224200 Glyma.19G238000 Glyma.19G245200 Glyma.19G246000 Glyma.19G247600 Glyma.20G064500 Glyma.20G103400 Glyma.20G107000 Glyma.20G107600 Glyma.20G130300 Glyma.20G131700 Glyma.20G132100 Glyma.20G156500 Glyma.20G171300 Glyma.20G184500 Glyma.20G184900 Glyma.20G186800 Glyma.20G189500 Glyma.20G193700 Glyma.20G200100 Glyma.20G204000 Glyma.20G240100 Glyma.U021800 Glyma.U034200
